Organism: Sequoiadendron giganteum
Source: MapMan bin assignment (PLAZA 5.0)

Subunit alpha (2):
SEGI_23300, SEGI_31254

Subunit beta (1):
SEGI_23974

MapMan bin: Amino acid metabolism > degradation > branched-chain amino acid > acyl-CoA dehydrogenase oxidation > ETF electron transfer flavoprotein heterodimer
Identifier: 4.2.7.8.1
Parent bin: Amino acid metabolism > degradation > branched-chain amino acid > acyl-CoA dehydrogenase oxidation
Child terms with annotated genes: Amino acid metabolism > degradation > branched-chain amino acid > acyl-CoA dehydrogenase oxidation > ETF electron transfer flavoprotein heterodimer > subunit alpha (2); Amino acid metabolism > degradation > branched-chain amino acid > acyl-CoA dehydrogenase oxidation > ETF electron transfer flavoprotein heterodimer > subunit beta (1)
